Chorismate biosynthesis in Mixta gaviniae

Class: Metabolic intermediate biosynthesis. Proteins placed by automatic annotation (unreviewed entries).

Sub-pathway: chorismate from D-erythrose 4-phosphate and phosphoenolpyruvate
Step 1 of 7: 3-deoxy-7-phosphoheptulonate synthase (EC 2.5.1.54). Genes: C2E15_16590 (A0A1X1E0K0), C2E15_06845 (A0A2L0IE16), C2E15_09745 (A0A2L0IFM8)
  D-erythrose 4-phosphate + phosphoenolpyruvate + H2O = 7-phospho-2-dehydro-3-deoxy-D-arabino-heptonate + phosphate [RHEA:14717]
Step 2 of 7: 3-dehydroquinate synthase (EC 4.2.3.4). Genes: aroB (C2E15_01825, A0A2L0IC58)
  7-phospho-2-dehydro-3-deoxy-D-arabino-heptonate = 3-dehydroquinate + phosphate [RHEA:21968]
Step 3 of 7: 3-dehydroquinate dehydratase (EC 4.2.1.10). Genes: aroQ (C2E15_02375, A0A1X1DW82), aroD (C2E15_11975, A0A2L0IGQ5)
  3-dehydroquinate = 3-dehydroshikimate + H2O [RHEA:21096]
Step 5 of 7: shikimate kinase (EC 2.7.1.71). Genes: aroK (C2E15_01820, A0A1X1DF29), aroL (C2E15_05655, A0A1X1DPB9)
  shikimate + ATP = 3-phosphoshikimate + ADP + H(+) [RHEA:13121]
Step 6 of 7: 3-phosphoshikimate 1-carboxyvinyltransferase (EC 2.5.1.19). Genes: aroA (C2E15_07630, A0A1X1EDZ5)
  3-phosphoshikimate + phosphoenolpyruvate = 5-O-(1-carboxyvinyl)-3-phosphoshikimate + phosphate [RHEA:21256]
Step 7 of 7: chorismate synthase (EC 4.2.3.5). Genes: aroC (C2E15_14710, A0A1X1DJW0)
  5-O-(1-carboxyvinyl)-3-phosphoshikimate = chorismate + phosphate [RHEA:21020]
